Organism: Durio zibethinus
Source: MapMan bin assignment (PLAZA 5.0)

Genes assigned to this bin (1):
- Duzib150G0232

MapMan bin: Redox homeostasis > tocopherol biosynthesis > tocopherol cyclase (VTE1/TC)
Identifier: 10.6.5
Parent bin: Redox homeostasis > tocopherol biosynthesis
